MapMan bin: Chromatin organisation > histone chaperone activities > FACT histone chaperone complex > component SSRP
Species: Marchantia polymorpha
Database: MapMan bin assignment (PLAZA 5.0)
Identifier: 12.2.2.2
Parent bin: Chromatin organisation > histone chaperone activities > FACT histone chaperone complex

Genes assigned to this bin (1):
- Mapoly0030s0009
